One subsystem of Lelliottia_amnigena_S32_bc32__testmultiplegenomes_RAST_fbamodel_SEED_model (TheMEMOLab/SalmonMicrobialGenomeAtlas_SMGA), a genome-scale metabolic model of Lelliottia amnigena: 6 reactions and 15 genes.
The model file names no subsystems; reactions are grouped by the subsystem or pathway that their identifiers have in BiGG, VMH, KEGG or MetaCyc, so a group may be only a fragment of its pathway.

1. nitrous oxide NAD plus oxidoreductase, EC 1.7.1.14
   NADH + H+ + 2 NO → H2O + NAD + Nitrous oxide  (cytosol_0)
   Genes: Lelliottia_amnigena_S32_bc32__testmultiplegenomes.RAST.CDS.3985

2. ammonium-hydroxide:NADP+ oxidoreductase, EC 1.6.6.-, 1.7.1.15, 1.7.1.4
   3 NADH + 5 H+ + Nitrite → 2 H2O + 3 NAD + NH3  (cytosol_0)
   Genes: Lelliottia_amnigena_S32_bc32__testmultiplegenomes.RAST.CDS.3150 and (Lelliottia_amnigena_S32_bc32__testmultiplegenomes.RAST.CDS.5218 or Lelliottia_amnigena_S32_bc32__testmultiplegenomes.RAST.CDS.5219 or Lelliottia_amnigena_S32_bc32__testmultiplegenomes.RAST.CDS.5216 or Lelliottia_amnigena_S32_bc32__testmultiplegenomes.RAST.CDS.5217) and (Lelliottia_amnigena_S32_bc32__testmultiplegenomes.RAST.CDS.5214 or Lelliottia_amnigena_S32_bc32__testmultiplegenomes.RAST.CDS.3151 or Lelliottia_amnigena_S32_bc32__testmultiplegenomes.RAST.CDS.5215)

3. carbonate hydro lyase carbon dioxide forming, EC 4.2.1.1
   H+ + H2CO3 ⇌ H2O + CO2  (cytosol_0)
   Genes: (Lelliottia_amnigena_S32_bc32__testmultiplegenomes.RAST.CDS.369 or Lelliottia_amnigena_S32_bc32__testmultiplegenomes.RAST.CDS.370 or Lelliottia_amnigena_S32_bc32__testmultiplegenomes.RAST.CDS.1719) or Lelliottia_amnigena_S32_bc32__testmultiplegenomes.RAST.CDS.3272

4. Nitrite reductase NADPH, EC 1.7.1.4
   3 NADPH + 5 H+ + Nitrite → 2 H2O + 3 NADP + NH3  (cytosol_0)
   Genes: Lelliottia_amnigena_S32_bc32__testmultiplegenomes.RAST.CDS.3150 or (Lelliottia_amnigena_S32_bc32__testmultiplegenomes.RAST.CDS.3151 or Lelliottia_amnigena_S32_bc32__testmultiplegenomes.RAST.CDS.5215 or Lelliottia_amnigena_S32_bc32__testmultiplegenomes.RAST.CDS.5214)

5. carbamate hydro-lyase, EC 3.5.1.110, 4.2.1.104
   2 H+ + Carbamate → CO2 + NH3  (cytosol_0)
   Genes: unknown gene

6. ammonia NAD plus oxidoreductase, EC 1.7.1.10, 1.7.99.1
   H2O + NAD + NH3 ⇌ NADH + 2 H+ + Hydroxylamine  (cytosol_0)
   Genes: Lelliottia_amnigena_S32_bc32__testmultiplegenomes.RAST.CDS.943 or Lelliottia_amnigena_S32_bc32__testmultiplegenomes.RAST.CDS.942

Genes: Lelliottia_amnigena_S32_bc32__testmultiplegenomes.RAST.CDS.3985, Lelliottia_amnigena_S32_bc32__testmultiplegenomes.RAST.CDS.3150, Lelliottia_amnigena_S32_bc32__testmultiplegenomes.RAST.CDS.5218, Lelliottia_amnigena_S32_bc32__testmultiplegenomes.RAST.CDS.5219, Lelliottia_amnigena_S32_bc32__testmultiplegenomes.RAST.CDS.5216, Lelliottia_amnigena_S32_bc32__testmultiplegenomes.RAST.CDS.5217, Lelliottia_amnigena_S32_bc32__testmultiplegenomes.RAST.CDS.5214, Lelliottia_amnigena_S32_bc32__testmultiplegenomes.RAST.CDS.3151, Lelliottia_amnigena_S32_bc32__testmultiplegenomes.RAST.CDS.5215, Lelliottia_amnigena_S32_bc32__testmultiplegenomes.RAST.CDS.369, Lelliottia_amnigena_S32_bc32__testmultiplegenomes.RAST.CDS.370, Lelliottia_amnigena_S32_bc32__testmultiplegenomes.RAST.CDS.1719, Lelliottia_amnigena_S32_bc32__testmultiplegenomes.RAST.CDS.3272, Lelliottia_amnigena_S32_bc32__testmultiplegenomes.RAST.CDS.943, Lelliottia_amnigena_S32_bc32__testmultiplegenomes.RAST.CDS.942

Subsystem: Nitrogen metabolism